Pathway: Glycerophospholipid metabolism - Tenacibaculum jejuense
KEGG pathway tje00564
Organism: Tenacibaculum jejuense (Prokaryotes > Bacteria > Bacteroidota > Tenacibaculum)
Derived from the reference map by orthology, which does not show that the pathway is active here.
Class: Metabolism > Lipid metabolism

[Phosphatidylethanolamine (PE) biosynthesis, PA => PS => PE (module M00093, complete in this genome)]
1) Phosphatidate => CDP-diacylglycerol. CTP + Phosphatidate <=> Diphosphate + CDP-diacylglycerol (R01799, EC 2.7.7.41). Catalysed by phosphatidate cytidylyltransferase: cdsA (TJEJU_1430).
2) CDP-diacylglycerol => Phosphatidylserine. CDP-diacylglycerol + L-Serine <=> CMP + Phosphatidylserine (R01800, EC 2.7.8.8). Catalysed by CDP-diacylglycerol---serine O-phosphatidyltransferase: pssA (TJEJU_1986).
3) Phosphatidylserine => Phosphatidylethanolamine. Phosphatidylserine <=> Phosphatidylethanolamine + CO2 (R02055, EC 4.1.1.65). Catalysed by phosphatidylserine decarboxylase: psd (TJEJU_1178).

[Further reactions]
1,2-Diacyl-sn-glycerol => Phosphatidate. ATP + 1,2-Diacyl-sn-glycerol <=> ADP + Phosphatidate (R02240, EC 2.7.1.107). Catalysed by diacylglycerol kinase (ATP): dgkA (TJEJU_1790).
1,2-Diacyl-sn-glycerol => Diacylglycerylhomoserine. 1,2-Diacyl-sn-glycerol + S-Adenosyl-L-methionine <=> Diacylglycerylhomoserine + 5'-Methylthioadenosine (R09072). Catalysed by S-adenosylmethionine-diacylglycerol 3-amino-3-carboxypropyl transferase: TJEJU_3189.
Diacylglycerylhomoserine => Diacylglyceryl-N,N,N-trimethylhomoserine. Diacylglycerylhomoserine + 3 S-Adenosyl-L-methionine <=> Diacylglyceryl-N,N,N-trimethylhomoserine + 3 S-Adenosyl-L-homocysteine (R09073). Catalysed by S-adenosylmethionine-diacylgycerolhomoserine-N-methlytransferase: TJEJU_3188.
sn-Glycero-3-phosphocholine => sn-Glycerol 3-phosphate + Choline. sn-Glycero-3-phosphocholine + H2O <=> Choline + sn-Glycerol 3-phosphate (R01030, EC 3.1.4.46). Catalysed by glycerophosphoryl diester phosphodiesterase: glpQ (TJEJU_0136), TJEJU_1293, TJEJU_1707, TJEJU_2241.
sn-Glycerol 3-phosphate <=> Glycerone phosphate. sn-Glycerol 3-phosphate + NAD+ <=> Glycerone phosphate + NADH + H+ (R00842, EC 1.1.1.94). Catalysed by glycerol-3-phosphate dehydrogenase (NAD(P)+): TJEJU_4158.
1-Acyl-sn-glycerol 3-phosphate => Phosphatidate. Phosphatidate + CoA <=> 1-Acyl-sn-glycerol 3-phosphate + Acyl-CoA (R02241, EC 2.3.1.51). Catalysed by 1-acyl-sn-glycerol-3-phosphate acyltransferase: TJEJU_3943, TJEJU_3959.
sn-Glycerol 3-phosphate <=> Glycerone phosphate. sn-Glycerol 3-phosphate + NADP+ <=> Glycerone phosphate + NADPH + H+ (R00844, EC 1.1.1.94). Catalysed by glycerol-3-phosphate dehydrogenase (NAD(P)+): TJEJU_4158.
sn-Glycerol 3-phosphate => CDP-glycerol. CTP + sn-Glycerol 3-phosphate <=> Diphosphate + CDP-glycerol (R00856, EC 2.7.7.39). Catalysed by glycerol-3-phosphate cytidylyltransferase: TJEJU_1139.
sn-Glycero-3-phosphoethanolamine => Ethanolamine + sn-Glycerol 3-phosphate. sn-Glycero-3-phosphoethanolamine + H2O <=> Ethanolamine + sn-Glycerol 3-phosphate (R01470, EC 3.1.4.46). Catalysed by glycerophosphoryl diester phosphodiesterase: glpQ, TJEJU_1293, TJEJU_1707, TJEJU_2241.
CDP-diacylglycerol => Phosphatidylglycerophosphate. CDP-diacylglycerol + sn-Glycerol 3-phosphate <=> CMP + Phosphatidylglycerophosphate (R01801, EC 2.7.8.5). Catalysed by CDP-diacylglycerol---glycerol-3-phosphate 3-phosphatidyltransferase: TJEJU_3458.
Phosphatidylglycerol => Cardiolipin. 2 Phosphatidylglycerol <=> Cardiolipin + Glycerol (R07390, EC 2.7.8.-). Catalysed by cardiolipin synthase A/B: TJEJU_0106.

[Modules complete in this genome]
Phosphatidylethanolamine (PE) biosynthesis, PA => PS => PE (M00093)
